One subsystem of Path2Models BMID000000140479, a genome-scale metabolic model of Pyrobaculum calidifontis (strain JCM 11548 / VA1): 1 reaction and 2 genes.
The model assigns no subsystems; reactions are grouped by the KEGG pathway of their KEGG reaction, so a group may be only a fragment of its pathway. Arrows are two-way because the pipeline did not curate directions.

- H2O + penicillin <=> 6-aminopenicillanic acid zwitterion + fatty acid anion in the intracellular. Penicillin amidohydrolase (EC 3.5.1.11), encoded by PCAL_RS09770 [Pcal_1846] or MetaCyc_GIX2_1889_MONOMER.

Genes: PCAL_RS09770, MetaCyc_GIX2_1889_MONOMER

Subsystem: Penicillin and cephalosporin biosynthesis